EMBL GEMs Pseudomonas indica NBRC 103045: Threonine and Lysine Metabolism
Organism: Pseudomonas indica NBRC 103045
13 reactions and 15 genes.
The model file names no subsystems; reactions are grouped by the subsystem or pathway that their identifiers have in BiGG, VMH, KEGG or MetaCyc, so a group may be only a fragment of its pathway.

- L-Aspartate 4-semialdehyde + NADP+ + Phosphate <=> 4-Phospho-L-aspartate + H+ + NADPH in the cytosol. Aspartate-semialdehyde dehydrogenase (EC 1.2.1.11), encoded by WP_084337474.1.
- L-Aspartate + ATP <=> 4-Phospho-L-aspartate + ADP in the cytosol. Aspartate kinase (EC 2.7.2.4), encoded by WP_084339111.1.
- L-Allo-threonine + NADP+ <=> L-2-Amino-3-oxobutanoate + H+ + NADPH in the cytosol. L-allo-threonine dehydrogenase (EC 1.1.1.381), encoded by WP_084338419.1.
- L-Aspartate 4-semialdehyde + Pyruvate => 2,3-Dihydrodipicolinate + H+ + 2 H2O in the cytosol. Dihydrodipicolinate synthase, encoded by WP_084335827.1 or WP_084339089.1.
- 2,3-Dihydrodipicolinate + H+ + NADPH => NADP+ + 2,3,4,5-Tetrahydrodipicolinate in the cytosol. Dihydrodipicolinate reductase (NADPH) (EC 1.3.1.26), encoded by WP_084337202.1.
- H2O + Succinyl-CoA + 2,3,4,5-Tetrahydrodipicolinate => CoA + N-Succinyl-2-L-amino-6-oxoheptanedioate in the cytosol. Tetrahydrodipicolinate succinylase (EC 2.3.1.117), encoded by WP_084336835.1.
- 2-Oxoglutarate + N-Succinyl-LL-2,6-diaminoheptanedioate <=> L-Glutamate + N-Succinyl-2-L-amino-6-oxoheptanedioate in the cytosol. Succinyldiaminopimelate transaminase (EC 2.6.1.17), encoded by WP_084333969.1 or WP_084336963.1.
- ATP + L-Homoserine => ADP + H+ + O-Phospho-L-homoserine in the cytosol. Homoserine kinase (EC 2.7.1.39), encoded by WP_084338557.1.
- H2O + O-Phospho-L-homoserine => Phosphate + L-Threonine in the cytosol. Threonine synthase (EC 4.2.3.1), encoded by WP_084336744.1.
- H2O + N-Succinyl-LL-2,6-diaminoheptanedioate => LL-2,6-Diaminoheptanedioate + Succinate in the cytosol. Succinyl-diaminopimelate desuccinylase (EC 3.5.1.18), encoded by WP_084336823.1.
- LL-2,6-Diaminoheptanedioate <=> Meso-2,6-Diaminoheptanedioate in the cytosol. Diaminopimelate epimerase (EC 5.1.1.7), encoded by WP_084333325.1.
- Meso-2,6-Diaminoheptanedioate + H+ => CO2 + L-Lysine in the cytosol. Diaminopimelate decarboxylase (EC 4.1.1.20), encoded by WP_084333323.1.
- H+ + L-Lysine => 1,5-Diaminopentane + CO2 in the cytosol. Lysine decarboxylase (EC 4.1.1.18), encoded by WP_084333655.1.